Methylglyoxal Metabolism in Arcobacter lekithochrous LFT 1 7
Subsystem of EMBL GEMs Arcobacter lekithochrous LFT 1 7, a genome-scale metabolic model of Arcobacter lekithochrous LFT 1 7. It holds 4 reactions and 3 genes.
The model file names no subsystems; reactions are grouped by the subsystem or pathway that their identifiers have in BiGG, VMH, KEGG or MetaCyc, so a group may be only a fragment of its pathway.

1. Methylglyoxal synthase (MGSA), EC 4.2.3.3
   Dihydroxyacetone phosphate => Methylglyoxal + Phosphate  (cytosol)
   Genes: none (spontaneous)

2. Aldose reductase (methylglyoxal) (ALR2), EC 1.1.1.-
   H+ + Methylglyoxal + NADPH => Acetol + NADP+  (cytosol)
   Genes: WP_071625393.1

3. Lactoylglutathione lyase (LGTHL), EC 4.4.1.5
   Reduced glutathione + Methylglyoxal => (R)-S-Lactoylglutathione  (cytosol)
   Genes: WP_071625312.1

4. Hydroxyacylglutathione hydrolase (GLYOX), EC 3.1.2.6
   H2O + (R)-S-Lactoylglutathione => Reduced glutathione + H+ + D-Lactate  (cytosol)
   Genes: WP_071625554.1

Genes: WP_071625393.1, WP_071625554.1, WP_071625312.1